Methane metabolism - Actinomyces naeslundii
KEGG pathway ane00680
Organism: Actinomyces naeslundii (Prokaryotes > Bacteria > Actinomycetota > Actinomyces)
Projected from a reference pathway through KEGG orthologs, so not all of it need apply to this organism.
Class: Metabolism > Energy metabolism

Serine biosynthesis, glycerate-3P => serine (module M00020, complete in this genome):
1. 3-Phospho-D-glycerate => 3-Phosphonooxypyruvate. 3-Phospho-D-glycerate + NAD+ <=> 3-Phosphonooxypyruvate + NADH + H+ (R01513, EC 1.1.1.95). Catalysed by D-3-phosphoglycerate dehydrogenase / 2-oxoglutarate reductase: ATCC27039_23770.
2. 3-Phosphonooxypyruvate => O-Phospho-L-serine. O-Phospho-L-serine + 2-Oxoglutarate <=> 3-Phosphonooxypyruvate + L-Glutamate (R04173, EC 2.6.1.52). Catalysed by phosphoserine aminotransferase: serC (ATCC27039_23760).
3. O-Phospho-L-serine => L-Serine. O-Phospho-L-serine + H2O <=> L-Serine + Orthophosphate (R00582, EC 3.1.3.3). Catalysed by phosphoserine phosphatase: serB (ATCC27039_07620).

Formaldehyde assimilation, ribulose monophosphate pathway (module M00345, partly present):
1. D-Ribulose 5-phosphate + Formaldehyde => D-arabino-Hex-3-ulose 6-phosphate. Reaction R05338. No gene is listed for this step.
2. D-arabino-Hex-3-ulose 6-phosphate => D-Fructose 6-phosphate. Reaction R05339. No gene is listed for this step.
3. D-Fructose 6-phosphate => D-Fructose 1,6-bisphosphate. ATP + D-Fructose 6-phosphate <=> ADP + D-Fructose 1,6-bisphosphate (R00756, EC 2.7.1.11). Catalysed by 6-phosphofructokinase 1: ATCC27039_15000; ATP-dependent phosphofructokinase / diphosphate-dependent phosphofructokinase: pfkA (ATCC27039_09400).
4. D-Fructose 1,6-bisphosphate <=> D-Glyceraldehyde 3-phosphate. D-Fructose 1,6-bisphosphate <=> Glycerone phosphate + D-Glyceraldehyde 3-phosphate (R01068, EC 4.1.2.13). Catalysed by fructose-bisphosphate aldolase, class II: fba (ATCC27039_19160).

Further reactions:
Glycine => L-Serine. 5,10-Methylenetetrahydrofolate + Glycine + H2O <=> Tetrahydrofolate + L-Serine (R00945, EC 2.1.2.1). Catalysed by glycine hydroxymethyltransferase: glyA (ATCC27039_03580).
2-Phospho-D-glycerate <=> Phosphoenolpyruvate. 2-Phospho-D-glycerate <=> Phosphoenolpyruvate + H2O (R00658, EC 4.2.1.11). Catalysed by enolase 1/2/3: eno (ATCC27039_26910).
Oxaloacetate => (S)-Malate. (S)-Malate + NAD+ <=> Oxaloacetate + NADH + H+ (R00342, EC 1.1.1.37). Catalysed by malate dehydrogenase: mdh (ATCC27039_14860).
Acetate <=> Acetyl phosphate. ATP + Acetate <=> ADP + Acetyl phosphate (R00315, EC 2.7.2.1). Catalysed by acetate kinase: ackA (ATCC27039_02540).
Acetyl phosphate <=> Acetyl-CoA. Acetyl-CoA + Orthophosphate <=> CoA + Acetyl phosphate (R00230, EC 2.3.1.8). Catalysed by phosphate acetyltransferase: pta (ATCC27039_02550).
Acetate <=> Acetyl-CoA. ATP + Acetate + CoA <=> AMP + Diphosphate + Acetyl-CoA (R00235, EC 6.2.1.1). Catalysed by acetyl-CoA synthetase: ATCC27039_18400.
(2R)-3-Sulfolactate => 3-Sulfopyruvate. (2R)-3-Sulfolactate + NAD+ <=> 3-Sulfopyruvate + NADH + H+ (R07136, EC 1.1.1.37). Catalysed by malate dehydrogenase: mdh.
L-Serine => 5,10-Methylenetetrahydromethanopterin. L-Serine + 5,6,7,8-Tetrahydromethanopterin <=> 5,10-Methylenetetrahydromethanopterin + Glycine + H2O (R09099, EC 2.1.2.1). Catalysed by glycine hydroxymethyltransferase: glyA.
2-Phospho-D-glycerate <=> 3-Phospho-D-glycerate (R01518, EC 5.4.2.11). Catalysed by 2,3-bisphosphoglycerate-dependent phosphoglycerate mutase: gpmA (ATCC27039_19750).

Modules complete in this genome:
Serine biosynthesis, glycerate-3P => serine (M00020)
